Suberin biosynthesis

Organism: Oryza sativa Indica Group
Source: Plant Reactome R-OSI-1119418; GO: suberin biosynthetic process (GO:0010345)

Inferred computationally, by protein orthology, from the curated rice pathway; names of forms and residue numbers follow that pathway's proteins.

Parent pathway: Secondary metabolism

Steps, following the curated links (steps without a link are placed after those that make their inputs):

(1) Phenylalanine ammonia-lyase
Inputs: L-Phe
Outputs: NH3 + trans-cinnamate
Compartment: cytosol
Enzyme or catalyst: phenylalanine ammonia-lyase, phenylalanine ammonia-lyase activity (EC 4.3.1.24)
Where:
  L-Phe = L-phenylalanine zwitterion
  trans-cinnamate = trans-cinnamic acid
  phenylalanine ammonia-lyase = any of BGIOSGA014705, ZB8, BGIOSGA005999, BGIOSGA014703, BGIOSGA006000, BGIOSGA018017
Follows, from another pathway: aromatic amino acid transferase (in Phenylalanine biosynthesis I)
Leads to: step 2

(2) Trans-cinnamate 4-monooxygenase
Inputs: trans-cinnamate + O2 + NADPH + H+
Outputs: H2O + NADP+ + 4-coumarate
Compartment: cytosol
Enzyme or catalyst: BGIOSGA018301, trans-cinnamate 4-monooxygenase activity (EC 1.14.14.91)
Where:
  4-coumarate = trans-4-coumaric acid

(3) ferulate+coenzyme A+ATP->feruloyl-CoA+AMP+diphosphate
Inputs: ATP + CoA-SH + ferulate
Outputs: AMP + PPi + feruloyl-CoA
Compartment: cytosol
Enzyme or catalyst: AMP-binding domain containing protein (LOC_OS02G46970.1), CoA-ligase activity
Where:
  CoA-SH = coenzyme A(4-)
  ferulate = trans-ferulic acid
  feruloyl-CoA = trans-feruloyl-CoA
  AMP-binding domain containing protein (LOC_OS02G46970.1) = any of BGIOSGA005795, BGIOSGA028277

(4) caffeate+coenzyme A+ATP->caffeoyl-CoA+AMP+diphosphate
Inputs: ATP + CoA-SH + caffeate
Outputs: AMP + PPi + caffeoyl-CoA
Compartment: cytosol
Enzyme or catalyst: AMP-binding domain containing protein (LOC_OS02G46970.1), CoA-ligase activity
Where:
  caffeate = cis-caffeic acid

Genes (9): BGIOSGA005795, BGIOSGA005999, BGIOSGA006000, BGIOSGA014703, BGIOSGA014705, BGIOSGA018017, BGIOSGA018301, BGIOSGA028277, ZB8